Organism: Krasilnikovia cinnamomea. Proteins placed by automatic annotation (unreviewed entries).

Sub-pathway: chorismate from D-erythrose 4-phosphate and phosphoenolpyruvate
Step 1 of 7: 3-deoxy-7-phosphoheptulonate synthase (EC 2.5.1.54). Genes: EV385_3677 (A0A4Q7ZMI1), EV385_4786 (A0A4Q7ZPB7), EV385_6130 (A0A4Q7ZSL4)
  D-erythrose 4-phosphate + phosphoenolpyruvate + H2O = 7-phospho-2-dehydro-3-deoxy-D-arabino-heptonate + phosphate [RHEA:14717]
Step 2 of 7: 3-dehydroquinate synthase (EC 4.2.3.4). Genes: aroB (EV385_0697, A0A4Q7ZFQ1)
  7-phospho-2-dehydro-3-deoxy-D-arabino-heptonate = 3-dehydroquinate + phosphate [RHEA:21968]
Step 3 of 7: 3-dehydroquinate dehydratase (EC 4.2.1.10). Genes: aroQ (EV385_0696, A0A4Q7ZE23)
  3-dehydroquinate = 3-dehydroshikimate + H2O [RHEA:21096]
Step 5 of 7: shikimate kinase (EC 2.7.1.71). Genes: aroK (EV385_0699, A0A4Q7ZFS4)
  shikimate + ATP = 3-phosphoshikimate + ADP + H(+) [RHEA:13121]
Step 6 of 7: 3-phosphoshikimate 1-carboxyvinyltransferase (EC 2.5.1.19). Genes: aroA (EV385_1824, A0A4Q7ZIH5)
  3-phosphoshikimate + phosphoenolpyruvate = 5-O-(1-carboxyvinyl)-3-phosphoshikimate + phosphate [RHEA:21256]
Step 7 of 7: chorismate synthase (EC 4.2.3.5). Genes: aroC (EV385_0700, A0A4V2G6J9)
  5-O-(1-carboxyvinyl)-3-phosphoshikimate = chorismate + phosphate [RHEA:21020]

Pathway: chorismate biosynthesis (metabolic intermediate biosynthesis) in Krasilnikovia cinnamomea.
